RNA processing > organelle machinery > RNA modification > tRNA modification > MnmA pathway
Triticum dicoccoides, MapMan bin assignment (PLAZA 5.0)

Identifier: 16.11.3.1.1
Parent bin: RNA processing > organelle machinery > RNA modification > tRNA modification
Child terms with annotated genes: RNA processing > organelle machinery > RNA modification > tRNA modification > MnmA pathway > tRNA thiouridylase (6)

RNA processing > organelle machinery > RNA modification > tRNA modification > MnmA pathway > tRNA thiouridylase (6):
- TRIDC4BG049810
- TRIDC4AG001790
- TRIDC4BG032390
- TRIDC4BG049760
- TRIDC5BG037910
- TRIDC4BG049820
